# Serpinb3
Organism: Rattus norvegicus (translated from human by orthology)
Evidence: text mining, prediction, high-throughput screens or automatic expansion of pathway diagrams; not curated as such by hand
Identifier: D3ZJK2

Text-mined or predicted regulation:
1. Transcription factors without a cited paper, each regulates transcription of Serpinb3: A0A0G2JXN7, A6JIQ4, Batf, Bcl11a, Chd2, E2f6, Ebf1, Egr1, Ep300, Jund, Mef2a, Mef2c, Nfkb1, Pax5, Rxra, Six5, Sp1, Spi1, Tbp, Tcf12, Usf2, Znf143 [ENCODE-distal]